One subsystem of EMBL GEMs Paenibacillus fonticola DSM 21315, a genome-scale metabolic model of Paenibacillus fonticola DSM 21315: 9 reactions and 2 genes.
The model file names no subsystems; reactions are grouped by the subsystem or pathway that their identifiers have in BiGG, VMH, KEGG or MetaCyc, so a group may be only a fragment of its pathway.

reaction | equation | compartment | EC | gene rule | PMID
FASm220 | 3 H+ + (S)-Methylmalonyl-CoA + 2 NADPH + Arachidic acid => CO2 + CoA + H2O + 2 NADP+ + Methyl behenic acid | cytosol | - | WP_019637103.1 | -
FASm240 | 3 H+ + (S)-Methylmalonyl-CoA + 2 NADPH + Methyl behenic acid => CO2 + CoA + H2O + 2 NADP+ + Dimethyl lignoceric acid | cytosol | - | WP_019637103.1 | -
FASm260 | 3 H+ + (S)-Methylmalonyl-CoA + 2 NADPH + Dimethyl lignoceric acid => CO2 + CoA + H2O + 2 NADP+ + Tri-methyl hexacosanoate | cytosol | - | WP_019637103.1 | -
FASm280 | 3 H+ + (S)-Methylmalonyl-CoA + 2 NADPH + Tri-methyl hexacosanoate => CO2 + CoA + H2O + 2 NADP+ + Tetra-methyl octacosanoate | cytosol | - | WP_019637103.1 | -
PDIMAS | 2 H+ + 2 Tetra-methyl octacosanoate + Phthiocerol A => 2 H2O + Phthiocerol dimycocerosate A (Mtb) | cytosol | - | - | -
PREPTHS | 14 H+ + 2 Malonyl-CoA + 2 (S)-Methylmalonyl-CoA + 10 NADPH + Eicosanoyl-ACP (n-C20:0) => 2 CO2 + 4 CoA + 5 H2O + 10 NADP+ + Phthiocerol precursor bound ACP | cytosol | - | - | -
PREPHACPH | H2O + Phthiocerol precursor bound ACP => Acyl carrier protein + H+ + Phthiocerol precursor | cytosol | - | WP_019636822.1 | -
PHTHDLS | H+ + Phthiocerol precursor => CO2 + Phthiodolone | cytosol | - | - | -
PHTHS | S-Adenosyl-L-methionine + NADPH + Phthiodolone => S-Adenosyl-L-homocysteine + NADP+ + Phthiocerol A | cytosol | - | - | -

Subsystem: Membrane Metabolism